7-cyano-7-deazaguanine biosynthesis in Caldisericum exile AZM16c01

Class: Purine metabolism. Proteins placed by automatic annotation (unreviewed entries).

Member: 6-carboxytetrahydropterin synthase (EC 4.1.2.50). Genes: CSE_08150 (A0A7U6GEK3)
  7,8-dihydroneopterin 3'-triphosphate + H2O = 6-carboxy-5,6,7,8-tetrahydropterin + triphosphate + acetaldehyde + 2 H(+) [RHEA:27966]
